Tricarboxylic acid cycle in Desulfocapsa sulfexigens DSM 10523

Class: Carbohydrate metabolism. Proteins placed by automatic annotation (unreviewed entries).

Sub-pathway: isocitrate from oxaloacetate
Step 1 of 2: citrate synthase (unknown stereospecificity) (EC 2.3.3.16); citrate (Si)-synthase (EC 2.3.3.1). Genes: UWK_01937 (M1PA41), UWK_00579 (M1PBL6)
  oxaloacetate + acetyl-CoA + H2O = citrate + CoA + H(+) [RHEA:16845]
Step 2 of 2: aconitate hydratase (EC 4.2.1.3). Genes: UWK_01506 (M1NEE0), UWK_02745 (M1PI56)
  citrate = D-threo-isocitrate [RHEA:10336]

Sub-pathway: succinate from succinyl-CoA (ligase route)
Step 1 of 1: succinate--CoA ligase (ADP-forming) (EC 6.2.1.5); succinate--CoA ligase (GDP-forming) (EC 6.2.1.4). Genes: sucC (UWK_01584, M1P904), sucD (UWK_01582, M1PEJ1)
  succinate + ATP + CoA = succinyl-CoA + ADP + phosphate [RHEA:17661]
  GTP + succinate + CoA = succinyl-CoA + GDP + phosphate [RHEA:22120]
